Butanoate metabolism in Schizosaccharomyces pombe
Subsystem of ecModel (Yeast-Species-GEMs, ec_Schizosaccharomyces_pombe_GEM), a genome-scale metabolic model of Schizosaccharomyces pombe. It holds 14 reactions and 6 genes.

reaction | equation | compartment | EC | gene rule | PMID
2-aceto-2-hydroxybutanoate synthase (arm) | 2-oxobutanoate + H+ + pyruvate → pmet_r_0016 | mitochondrion | - | (ILV6 and ILV2) or ILV2 | -
2-aceto-2-hydroxybutanoate synthase (No1) | pmet_r_0016 [mitochondrion] + 1.7253e-05 prot_O60086 [cytoplasm] + 1.7253e-05 prot_P36620 [cytoplasm] → (S)-2-acetyl-2-hydroxybutanoate [mitochondrion] + CO2 [mitochondrion] | several | - | ILV6 and ILV2 | -
2-aceto-2-hydroxybutanoate synthase (No2) | pmet_r_0016 [mitochondrion] + 1.7253e-05 prot_P36620 [cytoplasm] → (S)-2-acetyl-2-hydroxybutanoate [mitochondrion] + CO2 [mitochondrion] | several | - | ILV2 | -
4-aminobutyrate transaminase (No1) | 2-oxoglutarate + gamma-aminobutyrate + 1.8038e-05 prot_O13837 → L-glutamate + succinic semialdehyde | cytoplasm | - | UGA1 | -
succinate-semialdehyde dehydrogenase (NADP) (No1) | H2O + NADP(+) + succinic semialdehyde + 1.2291e-05 prot_Q9US47 → 2 H+ + NADPH + succinate | cytoplasm | - | UGA2 | -
acetolactate synthase (arm) | H+ + 2 pyruvate → pmet_r_0097 | mitochondrion | - | (ILV6 and ILV2) or ILV2 | -
acetolactate synthase (No1) | 3.4507e-05 prot_O60086 [cytoplasm] + 3.4507e-05 prot_P36620 [cytoplasm] + pmet_r_0097 [mitochondrion] → 2-acetyllactic acid [mitochondrion] + CO2 [mitochondrion] | several | - | ILV6 and ILV2 | -
acetolactate synthase (No2) | 3.4507e-05 prot_P36620 [cytoplasm] + pmet_r_0097 [mitochondrion] → 2-acetyllactic acid [mitochondrion] + CO2 [mitochondrion] | several | - | ILV2 | -
acetyl-CoA C-acetyltransferase (No1) | 2 acetyl-CoA + 3.0864e-07 prot_Q9UQW6 → acetoacetyl-CoA + CoA | cytoplasm | - | ERG10 | -
hydroxymethylglutaryl CoA synthase (No1) | acetoacetyl-CoA + acetyl-CoA + H2O + 0.00066934 prot_P54874 → 3-hydroxy-3-methylglutaryl-CoA + CoA + H+ | cytoplasm | - | ERG13 | -
acetyl-CoA C-acetyltransferase (reversible) (No1) | acetoacetyl-CoA + CoA + 5.5556e-11 prot_Q9UQW6 → 2 acetyl-CoA | cytoplasm | - | ERG10 | -
acetyl-CoA C-acetyltransferase (No1) | 2 acetyl-CoA [mitochondrion] + 3.0864e-07 prot_Q9UQW6 [cytoplasm] → acetoacetyl-CoA [mitochondrion] + CoA [mitochondrion] | several | - | ERG10 | -
hydroxymethylglutaryl CoA synthase (No1) | acetoacetyl-CoA [mitochondrion] + acetyl-CoA [mitochondrion] + H2O [mitochondrion] + 0.00066934 prot_P54874 [cytoplasm] → 3-hydroxy-3-methylglutaryl-CoA [mitochondrion] + CoA [mitochondrion] + H+ [mitochondrion] | several | - | ERG13 | -
acetyl-CoA C-acetyltransferase (reversible) (No1) | acetoacetyl-CoA [mitochondrion] + CoA [mitochondrion] + 5.5556e-11 prot_Q9UQW6 [cytoplasm] → 2 acetyl-CoA [mitochondrion] | several | - | ERG10 | -

Genes: ILV6, ILV2, UGA1, ERG10, ERG13, UGA2